Glyoxylate and dicarboxylate metabolism - Enterobacter cancerogenus
KEGG pathway ecan00630
Organism: Enterobacter cancerogenus (Prokaryotes > Bacteria > Enterobacteria > Enterobacter)
The steps and any description are KEGG's general ones. This genome's genes are matched to them by orthology.
Class: Metabolism > Carbohydrate metabolism

Glyoxylate cycle (module M00012, complete in this genome):
1. Acetyl-CoA + Oxaloacetate <=> Citrate. Citrate + CoA <=> Acetyl-CoA + H2O + Oxaloacetate (R00351, EC 2.3.3.1). Catalysed by citrate synthase: gltA (CWI88_15870).
2. Citrate <=> cis-Aconitate. Citrate <=> cis-Aconitate + H2O (R01325, EC 4.2.1.3). Catalysed by aconitate hydratase: acnA (CWI88_10465); aconitate hydratase 2 / 2-methylisocitrate dehydratase: acnB (CWI88_18360).
3. cis-Aconitate <=> Isocitrate. Isocitrate <=> cis-Aconitate + H2O (R01900, EC 4.2.1.3). Catalysed by aconitate hydratase: acnA; aconitate hydratase 2 / 2-methylisocitrate dehydratase: acnB.
4. Isocitrate => Glyoxylate. Isocitrate <=> Succinate + Glyoxylate (R00479, EC 4.1.3.1). Catalysed by isocitrate/methylisocitrate lyase: CWI88_01305.
5. Acetyl-CoA + Glyoxylate <=> (S)-Malate. (S)-Malate + CoA <=> Acetyl-CoA + H2O + Glyoxylate (R00472, EC 2.3.3.9). Catalysed by malate synthase: CWI88_01300.
6. (S)-Malate <=> Oxaloacetate. (S)-Malate + NAD+ <=> Oxaloacetate + NADH + H+ (R00342, EC 1.1.1.37). Catalysed by malate dehydrogenase: CWI88_02225.

Further reactions:
  Acetyl-CoA => Acetoacetyl-CoA. 2 Acetyl-CoA <=> CoA + Acetoacetyl-CoA (R00238, EC 2.3.1.9). Catalysed by acetyl-CoA C-acetyltransferase: CWI88_04210.
  2-Phosphoglycolate => Glycolate. 2-Phosphoglycolate + H2O <=> Glycolate + Orthophosphate (R01334, EC 3.1.3.18). Catalysed by phosphoglycolate phosphatase: CWI88_20910.
  Hydrogen peroxide => Oxygen. 2 Hydrogen peroxide <=> Oxygen + 2 H2O (R00009, EC 1.11.1.6). Catalysed by catalase: CWI88_13335.
  Glyoxylate + L-Glutamate => 2-Oxoglutarate + Glycine. Glycine + 2-Oxoglutarate <=> Glyoxylate + L-Glutamate (R00372, EC 2.6.1.-). Catalysed by 2-aminoadipate transaminase: CWI88_05150.
  Glyoxylate => Glycine. L-Alanine + Glyoxylate <=> Pyruvate + Glycine (R00369, EC 2.6.1.-). Catalysed by 2-aminoadipate transaminase: CWI88_05150.
  Glycine => L-Serine. 5,10-Methylenetetrahydrofolate + Glycine + H2O <=> Tetrahydrofolate + L-Serine (R00945, EC 2.1.2.1). Catalysed by glycine hydroxymethyltransferase: CWI88_05805.
  Hydroxypyruvate => D-Glycerate. D-Glycerate + NAD+ <=> Hydroxypyruvate + NADH + H+ (R01388, EC 1.1.1.81). Catalysed by glyoxylate/hydroxypyruvate/2-ketogluconate reductase: CWI88_01015; glyoxylate/hydroxypyruvate reductase: CWI88_14185.
  Hydroxypyruvate => D-Glycerate. D-Glycerate + NADP+ <=> Hydroxypyruvate + NADPH + H+ (R01392, EC 1.1.1.79, 1.1.1.81). Catalysed by glyoxylate/hydroxypyruvate/2-ketogluconate reductase: CWI88_01015; glyoxylate/hydroxypyruvate reductase: CWI88_14185.
  Glycine => Ammonia. Glycine + Tetrahydrofolate + NAD+ <=> 5,10-Methylenetetrahydrofolate + Ammonia + CO2 + NADH + H+ (R01221, EC 1.4.1.27). Catalysed by glycine cleavage system P protein (glycine dehydrogenase): CWI88_04070; dihydrolipoyl dehydrogenase: lpdA (CWI88_18380); glycine cleavage system T protein (aminomethyltransferase): gcvT (CWI88_04060); glycine cleavage system H protein: gcvH (CWI88_04065).
  Formate <=> CO2. Formate + NAD+ <=> H+ + CO2 + NADH (R00519, EC 1.17.1.9). Catalysed by formate dehydrogenase major subunit: CWI88_22435, fdnG (CWI88_22440); formate dehydrogenase iron-sulfur subunit: fdxH (CWI88_22445); formate dehydrogenase subunit gamma: CWI88_22450.
  Oxalyl-CoA => Formyl-CoA. Oxalyl-CoA <=> Formyl-CoA + CO2 (R01908, EC 4.1.1.8). Catalysed by oxalyl-CoA decarboxylase: CWI88_12085.
  Formyl-CoA => Oxalyl-CoA + Formate. Formyl-CoA + Oxalate <=> Formate + Oxalyl-CoA (R07290, EC 2.8.3.16). Catalysed by formyl-CoA transferase: frc (CWI88_12090).
  Glycolaldehyde <=> Glycolate. Glycolaldehyde + NAD+ + H2O <=> Glycolate + NADH + H+ (R01333, EC 1.2.1.21). Catalysed by lactaldehyde dehydrogenase / glycolaldehyde dehydrogenase: CWI88_11975.
  Glycolate <=> Glyoxylate. Glycolate + NADP+ <=> Glyoxylate + NADPH + H+ (R00465, EC 1.1.1.79). Catalysed by glyoxylate/hydroxypyruvate/2-ketogluconate reductase: CWI88_01015; glyoxylate/hydroxypyruvate reductase: CWI88_14185.
  L-Glutamate => L-Glutamine. ATP + L-Glutamate + Ammonia <=> ADP + Orthophosphate + L-Glutamine (R00253, EC 6.3.1.2). Catalysed by glutamine synthetase: glnA (CWI88_22530).
  D-Glycerate <=> 2-Hydroxy-3-oxopropanoate. D-Glycerate + NAD+ <=> 2-Hydroxy-3-oxopropanoate + NADH + H+ (R01745, EC 1.1.1.60). Catalysed by 2-hydroxy-3-oxopropionate reductase: CWI88_02815.
  D-Glycerate <=> 2-Hydroxy-3-oxopropanoate. D-Glycerate + NADP+ <=> 2-Hydroxy-3-oxopropanoate + NADPH + H+ (R01747, EC 1.1.1.60). Catalysed by 2-hydroxy-3-oxopropionate reductase: CWI88_02815.
  D-Glycerate => 2-Phospho-D-glycerate. D-Glycerate + ATP <=> 2-Phospho-D-glycerate + ADP (R08572, EC 2.7.1.165). Catalysed by glycerate 2-kinase: CWI88_02820, CWI88_04560.
  Acetate => Acetyl-CoA. ATP + Acetate + CoA <=> AMP + Diphosphate + Acetyl-CoA (R00235, EC 6.2.1.1). Catalysed by acetyl-CoA synthetase: acs (CWI88_01860).
  4-Hydroxy-2-oxoglutarate <=> Pyruvate + Glyoxylate (R00470, EC 4.1.3.42). Catalysed by 2-dehydro-3-deoxyphosphogluconate aldolase / (4S)-4-hydroxy-2-oxoglutarate aldolase: CWI88_09140.
  N-Formylderivatives => Formate. 10-Formyltetrahydrofolate + H2O <=> Formate + Tetrahydrofolate (R00944, EC 3.5.1.10). Catalysed by formyltetrahydrofolate deformylase: purU (CWI88_09725).

Compounds on the reference map, across all species:
Oxygen; CO2; Ammonia; Pyruvate; Acetyl-CoA; L-Glutamate; 2-Oxoglutarate; Hydrogen peroxide; Acetate; Oxaloacetate; Glycine; Succinate; Glyoxylate; Formate; L-Glutamine; L-Serine; Succinyl-CoA; Propanoyl-CoA; Glycerone phosphate; Butanoyl-CoA; (S)-Malate; Citrate; Glycolate; Hydroxypyruvate; 3-Phospho-D-glycerate; Oxalate; D-Glycerate; Glycolaldehyde; Isocitrate; Oxalyl-CoA; Acetoacetyl-CoA; cis-Aconitate; meso-Tartaric acid; 2-Phospho-D-glycerate; (S)-Methylmalonyl-CoA; Formyl-CoA; Crotonoyl-CoA; Pentanoyl-CoA; (R,R)-Tartaric acid; Dihydroxyfumarate; 2-Phosphoglycolate; 4-Hydroxy-2-oxoglutarate; 2-Hydroxy-3-oxopropanoate; D-Ribulose 1,5-bisphosphate; (R)-Methylmalonyl-CoA; Ethylene glycol; Mesaconate; 3-Ethylmalate; 3-Oxalomalate; 3-Propylmalate; Formyl phosphate; 2-Hydroxy-3-oxoadipate; 2-Hydroxy-3-oxosuccinate; trans-2,3-Epoxysuccinate; (R)-3-Hydroxybutanoyl-CoA; L-threo-3-Methylaspartate; L-Malyl-CoA; L-erythro-3-Methylmalyl-CoA; 2-Methylfumaryl-CoA; N-Formylderivatives; (2S)-Ethylmalonyl-CoA; (2S)-Methylsuccinyl-CoA; (2R)-Ethylmalonyl-CoA; D-Ribulose 1-phosphate

Modules complete in this genome:
  Glyoxylate cycle (M00012)
  Glycine cleavage system (M00621)

Related pathways:
  Glycolysis / Gluconeogenesis; Citrate cycle (TCA cycle); Pentose phosphate pathway; Ascorbate and aldarate metabolism; Fatty acid degradation; Purine metabolism; Alanine, aspartate and glutamate metabolism; Glycine, serine and threonine metabolism; Pyruvate metabolism; Carbon fixation by Calvin cycle; Vitamin B6 metabolism; Nitrogen metabolism
